# RNA biosynthesis > RNA polymerase II-dependent transcription > transcription initiation > TFIIh basal transcription factor complex > core module > component TFB5

Organism: Brassica napus
Source: MapMan bin assignment (PLAZA 5.0)

Genes assigned to this bin (3):
- A08p32850
- C08p15410
- C09p35140

Identifier: 15.3.3.5.1.7
Parent bin: RNA biosynthesis > RNA polymerase II-dependent transcription > transcription initiation > TFIIh basal transcription factor complex > core module
